One subsystem of Gut microbiome atlas model msp_1851, a genome-scale metabolic model of unclassified Blautia (metagenomic species pangenome msp_1851): 6 reactions.
The model file names no subsystems; reactions are grouped by the subsystem or pathway that their identifiers have in BiGG, VMH, KEGG or MetaCyc, so a group may be only a fragment of its pathway.

1. Isocitrate:NADP+ oxidoreductase (decarboxylating), EC 1.1.1.42
   NADP + Isocitrate => NADPH + CO2 + 2-Oxoglutarate  (cytosol)

2. glutathione hydralase (periplasmic), EC 2.3.2.2, 3.4.11.4
   H2O + GSH <=> L-Glutamate + Cys-Gly  (cytosol)

3. membrane alanyl aminopeptidase, EC 3.4.11.2, 3.4.11.1, 3.4.11.23, 3.4.13.3
   H2O + Cys-Gly <=> Glycine + L-Cysteine  (cytosol)

4. S-adenosylmethioninamine:cadaverine 3-aminopropyltransferase, EC 2.5.1.16
   S-Adenosylmethioninamine + Cadaverine => H+ + 5-Methylthioadenosine + Aminopropylcadaverine  (cytosol)

5. 2'-deoxyribonucleoside-diphosphate:tryparedoxin-disulfide, EC 1.17.4.1
   H2O + 2'-Deoxyribonucleoside diphosphate + Tryparedoxin disulfide => 2 H+ + Ribonucleoside diphosphate + Tryparedoxin  (cytosol)

6. 2'-deoxyribonucleoside-diphosphate:trypanothione-disulfide, EC 1.17.4.1
   TSH + Ribonucleoside diphosphate => H2O + TSST + 2'-Deoxyribonucleoside diphosphate  (cytosol)

Subsystem: Glutathione metabolism